L-cysteine biosynthesis in Microvirgula aerodenitrificans

Class: Amino-acid biosynthesis. Proteins placed by automatic annotation (unreviewed entries).

Sub-pathway: L-cysteine from L-serine
Step 1 of 2: serine O-acetyltransferase (EC 2.3.1.30). Genes: cysE (DAI18_05965, A0A2S0P8H2)
  L-serine + acetyl-CoA = O-acetyl-L-serine + CoA [RHEA:24560]
Step 2 of 2: cysteine synthase (EC 2.5.1.47). Genes: cysK (DAI18_10920, A0A2S0PAT8), DAI18_11885 (A0A2S0PB92)
  O-acetyl-L-serine + hydrogen sulfide = L-cysteine + acetate [RHEA:14829]
